One subsystem of EMBL GEMs Lutibacter oricola DSM 24956, a genome-scale metabolic model of Lutibacter oricola DSM 24956: 3 reactions and 2 genes.
The model file names no subsystems; reactions are grouped by the subsystem or pathway that their identifiers have in BiGG, VMH, KEGG or MetaCyc, so a group may be only a fragment of its pathway.

- H2O + NAD+ + Benzaldehyde → 2 H+ + NADH + Benzoate in the cytosol. Benzaldehyde dehydrogenase (EC 1.2.1.29), encoded by WP_090120074.1.
- 4 H+ + Succinyl-CoA + Benzoate ⇌ Succinate + Benzoyl-CoA in the cytosol. Succinyl:benzoate CoA transferase, encoded by WP_090124473.1.
- 4-Hydroxybenzoate + Succinyl-CoA ⇌ Succinate + 4 hydroxybenoyl CoA in the cytosol. Succinyl:4-hydroxybenzoate CoA transferase, encoded by WP_090124473.1.

Genes: WP_090120074.1, WP_090124473.1

Subsystem: Aromatic Compound degradation